Pathway: Sulfur relay system - Bombus vosnesenskii (yellow-faced bumblebee)
KEGG pathway bvk04122
Organism: Bombus vosnesenskii (yellow-faced bumblebee) (Eukaryotes > Animals > Insects > Hymenoptera)
Derived from the reference map by orthology, which does not show that the pathway is active here.
Class: Genetic Information Processing > Folding, sorting and degradation

Ubiquitin and ubiquitin-like proteins (Ubls) are signalling messengers that control many cellular functions, such as cell proliferation, apoptosis, and DNA repair. It is suggested that Ub-protein modification evolved from prokaryotic sulfurtransfer systems. Molybdenum cofactor (Moco) and thiamin are sulfur-containing cofactors whose biosynthesis includes a key sulfur transfer step that uses unique sulfur carrier proteins, MoaD and ThiS. Ubiquitin, MoaD, and ThiS are all structurally related proteins whose C-termini are activated through adenylation by homologous E1-like enzymes. s2T biosynthesis may share similar chemistry with Moco and thiamin synthesis. In Saccharomyces cerevisiae, Urm1 and Uba4 function as part of a ubl protein conjugation system, though they have sequence homology to bacterial sulfur-transfer enzymes and the ability to function in sulfur transfer.

Interactions and regulation (reference wiring, genes placed by orthology)
  Ctu1 activates Ctu2.
  Nfs1 activates Uba4.
  Urm1 activates Uba4.
  Mocs2B binds Uba4 and Mocs2A.

Genes
  Nfs1 (117231589): cysteine desulfurase, mitochondrial isoform X1 [K04487; EC 2.8.1.7]
  Urm1 (117233387): ubiquitin-related modifier 1 [K12161]
  Uba4 (117235806): adenylyltransferase and sulfurtransferase MOCS3 isoform X1 [K11996; EC 2.7.7.80, 2.8.1.11]
  Ctu1 (117239678): cytoplasmic tRNA 2-thiolation protein 1 [K14168; EC 2.7.7.-]
  Ctu2 (117232617): cytoplasmic tRNA 2-thiolation protein 2 [K14169]
  Mocs2A (117231103): molybdopterin synthase sulfur carrier subunit [K21232]
  Mocs2B (117231066): molybdopterin synthase catalytic subunit [K03635; EC 2.8.1.12]
